A KEGG organism pathway
Organism: Mycobacterium sp. MCS (Prokaryotes > Bacteria > Actinomycetota > Mycobacterium)
Genes are placed on KEGG's reference pathway by orthology. The organism may not use every step.

## Genes
* Mmcs_5404: Peptidoglycan-binding domain 1 [K01448; EC 3.5.1.28]
* Mmcs_4905: cell wall hydrolase/autolysin [K01448; EC 3.5.1.28]
* Mmcs_3992: peptidase S1 and S6, chymotrypsin/Hap [K04771; EC 3.4.21.107]
* Mmcs_0010: Peptidylprolyl isomerase [K03767; EC 5.2.1.8]

This pathway is Cationic antimicrobial peptide (CAMP) resistance - Mycobacterium sp. MCS.
KEGG pathway mmc01503
Class: Human Diseases > Drug resistance: antimicrobial

Cationic antimicrobial peptides (CAMPs) play an important role in host defense against microbial infection and are key components of the innate immune response. These are found among all classes of life ranging from prokaryotes to humans. In addition to the natural peptides, thousands of synthetic variants have been produced. CAMPs weaken the integrity of the bacterial inner and outer membranes and subsequently kill bacterial cells. On the other hand, bacteria have developed a number of mechanisms against CAMPs. These resistance mechanisms include decreased affinity to CAMPs by substitution of anionic cell surface constituents with cationic molecules; biosynthesis and crosslinking of cell envelope components; external trapping mechanisms that bind or neutralize the CAMPs by direct secretion of proteins, or the release of CAMPs binding molecules from the host cell surface; membrane efflux pumps; and production of peptidases.
